Organism: Brachypodium distachyon
Source: MapMan bin assignment (PLAZA 5.0)

Genes assigned to this bin (2):
- LOC100837300 (protein STAY-GREEN, chloroplastic)
- LOC100822302 (protein STAY-GREEN LIKE, chloroplastic)

MapMan bin: Coenzyme metabolism > chlorophyll metabolism > chlorophyll catabolism > PAO-phyllobilin pathway > magnesium dechelatase (SGR)
Identifier: 7.13.2.5.1
Parent bin: Coenzyme metabolism > chlorophyll metabolism > chlorophyll catabolism > PAO-phyllobilin pathway
